EMBL GEMs Sphaerochaeta globosa str Buddy: genome-scale metabolic model of Sphaerochaeta globosa str Buddy
Built automatically with CarveMe from the RefSeq genome (Machado et al. 2018, PMID 30192979).

The model has 1311 reactions, 970 metabolites and 658 genes. Metabolites by compartment: cytosol 728, extracellular space 128, periplasm 114.
The model file names no subsystems; reactions are grouped by the subsystem or pathway that their identifiers have in BiGG, VMH, KEGG or MetaCyc, so a group may be only a fragment of its pathway.

Subsystems (reactions, genes):
- Exchange and demand reactions: 128, 0
- Cell Envelope Biosynthesis: 114, 33
- Alternate Carbon Metabolism: 99, 99
- Nucleotide Salvage Pathway: 90, 61
- Glycerophospholipid metabolism: 86, 16
- Transport, Inner Membrane: 82, 41
- Transport: 80, 96
- Cofactor and Prosthetic Group Biosynthesis: 78, 48
- Arginine and proline metabolism: 31, 25
- Lipopolysaccharide Biosynthesis / Recycling: 31, 7
- Transport, Outer Membrane Porin: 28, 1
- Transport, extracellular: 26, 10
- Glycolysis / Gluconeogenesis: 26, 30
- Purine and Pyrimidine Biosynthesis: 24, 19
- Murein Recycling: 23, 11
- Inorganic Ion Transport and Metabolism: 19, 10
- Reactions with no subsystem: 17, 14
- Valine, leucine, and isoleucine metabolism: 16, 15
- Methionine Metabolism: 15, 9
- Tyrosine, Tryptophan, and Phenylalanine Metabolism: 15, 13
- Pyruvate metabolism: 13, 13
- Pentose phosphate pathway: 13, 21
- Threonine and Lysine Metabolism: 12, 17
- Cysteine Metabolism: 10, 9
- Histidine metabolism: 10, 11
- Membrane Lipid Metabolism: 9, 6
- Carbohydrates and related molecules: 9, 5
- Folate Metabolism: 8, 4
- Alanine and Aspartate Metabolism: 8, 10
- Citric Acid Cycle: 7, 6
- Energy Metabolism: 7, 11
- Glycine and Serine Metabolism: 7, 7
- Nucleotides and nucleic acids: 6, 2
- Amino acids and related molecules: 6, 4
- Amino Acid Metabolism: 6, 4
- Nitrogen metabolism: 5, 2
- 4 hydroxyphenylacetate catabolism: 5, 1
- Glutamate metabolism: 5, 10
- Anaplerotic Reactions: 5, 4
- NAD Metabolism: 5, 5
- Murein Biosynthesis: 4, 1
- Methylglyoxal Metabolism: 4, 6
- Pyrimidine metabolism: 4, 4
- Fatty Acid Metabolism: 4, 0
- Fructose and mannose metabolism: 4, 3
- Galactose metabolism: 4, 3
- Xylan Metabolism: 4, 2
- Glyoxylate and dicarboxylate metabolism: 4, 2
- Central Metabolism: 4, 4
- Oxidative Phosphorylation: 4, 4
- Lysine biosynthesis: 3, 2
- Nucleotide Metabolism: 3, 3
- ATP-driven transport: 3, 8
- Membrane bioenergetics: 3, 2
- Folate biosynthesis: 3, 0
- Glycine, serine, alanine, and threonine metabolism: 3, 2
- Transport, Outer Membrane: 3, 1
- Mannan Metabolism: 3, 1
- Vitamins and Cofactor Biosynthesis: 3, 1
- Glycerolipid metabolism: 2, 4
- Tryptophan metabolism: 2, 2
- Aromatic Compound degradation: 2, 0
- Alternate Carbon and Nitrogen source, Amines and Polyamines Metabolism: 2, 1
- Starch and sucrose metabolism: 2, 4
- Other Amino Acid Metabolism: 2, 3
- Glucan Metabolism: 2, 2
- Glyoxylate Metabolism: 2, 1
- Calvin cycle/Pentose phosphate pathway: 2, 1
- Biomass and maintenance functions: 2, 3
- Sulfur metabolism: 2, 0
- TCA cycle: 2, 3
- Gluconeogenesis: 2, 3
- Pentose and glucuronate interconversions: 2, 1
- Benzoate degradation: 1, 0
- Aminosugars metabolism: 1, 0
- Nucleotides: 1, 1
- 1 2 Propanediol Catabolism: 1, 1
- Cellulose Metabolism: 1, 1
- Phenylacetyl-CoA pathway: 1, 0
- Fatty acid activation: 1, 1
- Phosphate and sulfur: 1, 0
- Glycine, serine and threonine metabolism: 1, 2
- One carbon pool by folate: 1, 1
- Putative Transporters: 1, 1
- Glutathione metabolism: 1, 3
- Nitrite metabolism: 1, 1
- Butanoate metabolism: 1, 0
- Tyrosine metabolism: 1, 1
- Citrate cycle (TCA cycle): 1, 1
- Laminarine Metabolism: 1, 2
- Inositol phosphate metabolism: 1, 0
- Nicotinate and nicotinamide metabolism: 1, 1
- Purine metabolism: 1, 1
- Nitrate Reduction Pathway: 1, 0
- Photorespiration/Glyoxylate Degredation: 1, 1
- Phenylalanine metabolism: 1, 0
- Vitamin B6 metabolism: 1, 1
- Carbon fixation: 1, 0
- PEP-dependent transporter: 1, 0
- Secondary transporters: 1, 1
- SUCC transport: 1, 1
- FUM transport: 1, 0
- Sulfur Cysteine and methionine metabolism: 1, 0
- Cofactor and Prosthetic Group Metabolism: 1, 1
- Aminosugar metabolism: 1, 1

Biomass reaction Biomass reaction: 0.000215957 10-Formyltetrahydrofolate + 0.497466 L-Alanine + 0.000215957 S-Adenosyl-L-methionine + 0.286451 L-Arginine + 0.233442 L-Asparagine + 0.233442 L-Aspartate + 52.4155 ATP + 0.00504062 Calcium + 0.00504062 Chloride + 0.000557809 Coenzyme A + 9.68419e-05 Co2+ + 0.129292 CTP + 0.000686609 Cu2+ + 0.0886878 L-Cysteine + 0.0253397 DATP + 0.0261638 DCTP + 0.0261638 DGTP + 0.0253397 DTTP + 0.000215957 Flavin adenine dinucleotide oxidized + 0.00650293 Fe2+ + 0.00756142 Fe3+ + 0.254849 L-Glutamine + 0.254849 L-Glutamate + 0.59329 Glycine + 0.208303 GTP + 47.0666 H2O + 0.0917461 L-Histidine + 0.281354 L-Isoleucine + 0.189029 Potassium + 0.436303 L-Leucine + 0.332324 L-Lysine + 0.148832 L-Methionine + 0.00840103 Magnesium + 0.000215957 5,10-Methylenetetrahydrofolate + 0.000669178 Mn2+ + 9.68419e-05 Menaquinol 8 + 0.00177318 Nicotinamide adenine dinucleotide + 0.000432883 Nicotinamide adenine dinucleotide phosphate + 0.179414 L-Phenylalanine + 0.214074 L-Proline + 0.000215957 Pyridoxal 5'-phosphate + 0.000215957 Riboflavin + 0.208977 L-Serine + 0.004201 Sulfate + 0.000215957 5,6,7,8-Tetrahydrofolate + 0.000215957 Thiamine diphosphate + 0.245675 L-Threonine + 0.0550478 L-Tryptophan + 0.133541 L-Tyrosine + 0.0968419 Undecaprenyl-diphospho-N-acetylmuramoyl-(N-acetylglucosamine)-L-ala-D-glu-meso-2,6-diaminopimeloyl-D-ala-D-ala + 0.139553 UTP + 0.409798 L-Valine + 0.000330231 Zinc => 52.2462 ADP + 52.2462 H+ + 52.242 Phosphate + 0.749462 Diphosphate